One subsystem of EMBL GEMs Nakamurella lactea DSM 19367, a genome-scale metabolic model of Nakamurella lactea DSM 19367: 3 reactions and 2 genes.
The model file names no subsystems; reactions are grouped by the subsystem or pathway that their identifiers have in BiGG, VMH, KEGG or MetaCyc, so a group may be only a fragment of its pathway.

1. Ferredoxin NADPH linked hydrogenase
   2 H2 + NADP+ + Ferredoxin (oxidized form 4:2) <=> 3 H+ + NADPH + Ferredoxin (reduced form 4:2)  (cytosol)

2. NADH dehydrogenase
   3 H+ [cytosol] + NADH [cytosol] + Ubiquinone [cytosol] => NAD+ [cytosol] + 2 H+ [extracellular space] + Ubiquinol [cytosol]
   Genes: WP_051267572.1

3. Succinate dehydrogenase cytochrome b
   FADH2 + Ubiquinone => FAD + Ubiquinol  (cytosol)
   Genes: WP_029136606.1

Genes: WP_051267572.1, WP_029136606.1

Subsystem: Energy Metabolism